AGORA2 Acinetobacter lwoffii SH145: Methane metabolism
Organism: Acinetobacter lwoffii SH145
4 reactions and 3 genes.

1. alpha,beta-Dihydroxyethyl-TPP:formaldehyde glycolaldehydetransferase (FALDGAT)
   alpha,beta-Dihydroxyethyl-ThDP + formaldehyde <-> glycerone + proton + Thiamine diphosphate  (cytosol)
   Genes: WP_004281535.1

2. D-Xylulose-5-phosphate:formaldehyde glycolaldehydetransferase (X5PGAT)
   formaldehyde + D-xylulose 5-phosphate(2-) <-> glycerone + Glyceraldehyde 3-phosphate  (cytosol)
   Genes: WP_004281535.1

3. formaldehyde dehydrogenase (FALDH2), EC 1.1.1, 1.1.1.284
   hydroxymethylglutathione + Nicotinamide adenine dinucleotide <-> S-formylglutathionate(1-) + proton + Nicotinamide adenine dinucleotide - reduced  (cytosol)
   Genes: HMPREF0017_RS08635 or HMPREF0017_RS13965

4. S-(hydroxymethyl)glutathione:NADP+ oxidoreductase (SHMGTyOX), EC 1.1.1.284
   S-(hydroxymethyl)glutathione(1-) + Nicotinamide adenine dinucleotide phosphate <-> S-formylglutathionate(1-) + proton + Nicotinamide adenine dinucleotide phosphate - reduced  (cytosol)
   Genes: HMPREF0017_RS13965 or HMPREF0017_RS08635

Genes: WP_004281535.1, HMPREF0017_RS08635, HMPREF0017_RS13965